Starch and sucrose metabolism in Mycobacterium simulans
Subsystem of 627089.4 (emmamglass/ProbioticsAndWomensHealth), a genome-scale metabolic model of Mycobacterium simulans. It holds 17 reactions and 25 genes.
The model file names no subsystems; reactions are grouped by the subsystem or pathway that their identifiers have in BiGG, VMH, KEGG or MetaCyc, so a group may be only a fragment of its pathway.
Identifiers like mhad:B586_07680 are KEGG genes, often of other species, which seem to stand in for this genome's matching genes.

reaction | equation | compartment | EC | gene rule | PMID
rxn19776_c: Adenosine Diphosphate Glucose Pyrophosphorylase | ATP + Glucose-1-phosphate => ADPglucose + PPi | cytosol | 2.7.7.27 | mhad:B586_07680 | -
rxn32595_c: maltose glucohydrolase | Maltose + H2O <=> 2 ALPHA-D-GLUCOSE | cytosol | 3.2.1.20 | dco:SAMEA4475696_1400 or mkn:MKAN_05510 | -
rxn28256_c: R06088 | H2O + Sucrose <=> FRUCTOSE + ALPHA-D-GLUCOSE | cytosol | 3.2.1.20, 3.2.1.26, 3.2.1.48 | dco:SAMEA4475696_1400 or mkn:MKAN_05510 | -
rxn15075_c: Maltose-6'-phosphate 6-phosphoglucohydrolase | maltose-6-phosphate + H2O <=> ALPHA-D-GLUCOSE + 6-O-phosphonato-alpha-D-glucopyranose | cytosol | 3.2.1.122 | elp:P12B_c3817 | -
rxn15073_c: Alpha,Alpha-Trehalose-6-Phosphate Phosphoglucohydrolase | H2O + Trehalose 6-phosphate <=> ALPHA-D-GLUCOSE + 6-O-phosphonato-alpha-D-glucopyranose | cytosol | 3.2.1.122 | elp:P12B_c3817 | -
rxn15360_c: Alpha,Alpha-Trehalose:Orthophosphate Beta-D-Glucosyltransferase | beta-D-Glucose 1-phosphate + ALPHA-D-GLUCOSE => Phosphate + TRHL | cytosol | 2.4.1.64 | mhad:B586_18150 | -
rxn38812_c: R06228 | Trehalose 6-phosphate + H2O <=> Phosphate + TRHL | cytosol | 3.1.3.12 | mcv:BN43_70029 or mmv:MYCMA_12645 or miz:BAB75_03510 or pko:PKOR_19250 or chn:A605_12045 | -
rxn15226_c: Maltose alpha-D-glucosylmutase | Maltose <=> TRHL | cytosol | 5.4.99.16 | mkn:MKAN_15865 | -
rxn35505_c: Udpglucose:D-Glucose-6-Phosphate 1-Alpha-D-Glucosyltransferase, Nucleus | UDP-glucose + 6-O-phosphonato-alpha-D-glucopyranose <=> UDP + Trehalose 6-phosphate | cytosol | 2.4.1.15 | mav:MAV_0666 | -
rxn38344_c: Hexokinase | ATP + FRUCTOSE <=> ADP + H+ + 6-O-phosphonato-beta-D-fructofuranose | cytosol | 2.7.1.1, 2.7.1.4 | mmal:CKJ54_04595 or mhad:B586_06190 or micg:GJV80_01630 | -
rxn31426_c: 1,4-alpha-D-Glucan:orthophosphate alpha-D-glucosyltransferase | Amylose + Glucose-1-phosphate <=> Starch + Phosphate | cytosol | 2.4.1.1 | mlu:Mlut_11750 or mmi:MMAR_4070 or mmi:MMAR_2663 | -
rxn38824_c: UDP glucuronic epimerase | UDPglucuronate <=> UDPgalacturonate | cytosol | 5.1.3.6 | mmae:MMARE11_28170 or deo:CAY53_10930 | -
rxn00702_c: Ctp:Alpha-D-Glucose-1-Phosphate Cytidylyltransferase | CTP + Glucose-1-phosphate <=> CDP-glucose + PPi | cytosol | 2.7.7.33 | mli:MULP_03286 | -
rxn06403_c: D-Glucoside glucohydrolase | D-Glucoside + H2O <=> ROH + D-Glucose | cytosol | 3.2.1.21 | mfol:DXT68_14260 or mcz:BN45_10207 | -
rxn33580_c: Cellobiose Glucohydrolase | CELB + H2O <=> 2 beta-D-Glucose | cytosol | 3.2.1.21 | mfol:DXT68_14260 or mcz:BN45_10207 | -
rxn32978_c: Udp-Glucuronate Decarboxylase | H+ + UDPglucuronate => UDP-xylose + CO2 | cytosol | 4.1.1.35 | cbx:Cenrod_1399 | -
rxn16792_c: ATP:alpha-maltose 1-phosphotransferase | ATP + Maltose <=> 4-O-alpha-D-glucopyranosyl-1-O-phosphonato-alpha-D-glucopyranose + ADP + H+ | cytosol | 2.7.1.175 | mmi:MMAR_0326 | -